A KEGG organism pathway
Organism: Pyrococcus woesei (Prokaryotes > Archaea > Methanobacteriota > Pyrococcus)
Derived from the reference map by orthology, which does not show that the pathway is active here.
Only part of this genome's gene assignments is listed here.

## Genes
bgaS (ACMFNG_03300): beta-galactosidase [K01190; EC 3.2.1.23]
bgaS (ACMFNG_08805): beta-galactosidase [K01190; EC 3.2.1.23]
bgaS (ACMFNG_08850): beta-galactosidase [K01190; EC 3.2.1.23]
bgaS (ACMFNG_08920): beta-galactosidase [K01190; EC 3.2.1.23]

This pathway is Other glycan degradation - Pyrococcus woesei.
KEGG pathway pwe00511
Class: Metabolism > Glycan biosynthesis and metabolism
